Agmatine biosynthesis in Vibrio sagamiensis NBRC 104589

Class: Amine and polyamine biosynthesis. Proteins placed by automatic annotation (unreviewed entries).

Sub-pathway: agmatine from L-arginine
Step 1 of 1: arginine decarboxylase (EC 4.1.1.19). Genes: speA (VSA01S_13610, A0A511QD80)
  L-arginine + H(+) = agmatine + CO2 [RHEA:17641]
